# Lipid metabolism > fatty acid metabolism > plastidial fatty acid synthase (ptFAS) system > elongation of exogenous fatty acid chains

Organism: Oryza sativa Japonica Group
Source: MapMan bin assignment (MapMan store resource 541)

Lipid metabolism > fatty acid metabolism > plastidial fatty acid synthase (ptFAS) system > elongation of exogenous fatty acid chains > medium-chain acyl-ACP synthetase (1):
LOC4334764

Identifier: 5.1.4.6
Parent bin: Lipid metabolism > fatty acid metabolism > plastidial fatty acid synthase (ptFAS) system
Child terms with annotated genes: Lipid metabolism > fatty acid metabolism > plastidial fatty acid synthase (ptFAS) system > elongation of exogenous fatty acid chains > medium-chain acyl-ACP synthetase (1)
